# Cationic antimicrobial peptide (CAMP) resistance - Streptomyces qinzhouensis
KEGG pathway sqz01503
Organism: Streptomyces qinzhouensis (Prokaryotes > Bacteria > Actinomycetota > Streptomyces)
Genes are placed on KEGG's reference pathway by orthology. The organism may not use every step.
Class: Human Diseases > Drug resistance: antimicrobial

Genes:
FQU76_08325: N-acetylmuramoyl-L-alanine amidase [K01448; EC 3.5.1.28]
FQU76_16545: peptidylprolyl isomerase [K03767; EC 5.2.1.8]
